Entner-Doudoroff pathway in Yersinia pestis

Class: Carbohydrate metabolism. Proteins placed by automatic annotation (unreviewed entries).

Member: phosphogluconate dehydratase (EC 4.2.1.12). Genes: edd (YPO2533, A0A5P8YHJ3), edd (YP_2344, A0A6M0NP39)
  6-phospho-D-gluconate = 2-dehydro-3-deoxy-6-phospho-D-gluconate + H2O [RHEA:17277]
